Organism: Mizuhopecten yessoensis. Proteins placed by automatic annotation (unreviewed entries).

Sub-pathway: GDP-L-fucose from GDP-alpha-D-mannose
Step 1 of 2: GDP-mannose 4,6-dehydratase (EC 4.2.1.47). Genes: KP79_PYT13608 (A0A210QXP7)
  GDP-alpha-D-mannose = GDP-4-dehydro-alpha-D-rhamnose + H2O [RHEA:23820]

Not placed at a step:
Other members. Genes: KP79_PYT06927 (A0A210Q7I3)

Pathway: GDP-L-fucose biosynthesis via de novo pathway (nucleotide-sugar biosynthesis) in Mizuhopecten yessoensis.
